Pathway: Porphyrin metabolism - Conexibacter woesei
KEGG pathway cwo00860
Organism: Conexibacter woesei (Prokaryotes > Bacteria > Actinomycetota > Conexibacter)
Derived from the reference map by orthology, which does not show that the pathway is active here.
Class: Metabolism > Metabolism of cofactors and vitamins

## Siroheme biosynthesis, glutamyl-tRNA => siroheme (module M00846, partly present)
1. L-Glutamyl-tRNA(Glu) => (S)-4-Amino-5-oxopentanoate. L-Glutamyl-tRNA(Glu) + NADPH + H+ <=> (S)-4-Amino-5-oxopentanoate + tRNA(Glu) + NADP+ (R04109, EC 1.2.1.70). Catalysed by glutamyl-tRNA reductase: Cwoe_5878.
2. (S)-4-Amino-5-oxopentanoate => 5-Aminolevulinate. 5-Aminolevulinate <=> (S)-4-Amino-5-oxopentanoate (R02272, EC 5.4.3.8). Catalysed by glutamate-1-semialdehyde 2,1-aminomutase: Cwoe_0624, Cwoe_5127, Cwoe_2109, Cwoe_5930, Cwoe_1246, Cwoe_1467.
3. 5-Aminolevulinate => Porphobilinogen. 2 5-Aminolevulinate <=> Porphobilinogen + 2 H2O (R00036, EC 4.2.1.24). Catalysed by porphobilinogen synthase: Cwoe_5932.
4. Porphobilinogen => Hydroxymethylbilane. 4 Porphobilinogen + H2O <=> Hydroxymethylbilane + 4 Ammonia (R00084, EC 2.5.1.61). Catalysed by hydroxymethylbilane synthase: Cwoe_5879.
5. Hydroxymethylbilane => Uroporphyrinogen III. Hydroxymethylbilane <=> Uroporphyrinogen III + H2O (R03165, EC 4.2.1.75). Catalysed by uroporphyrinogen III methyltransferase / synthase: Cwoe_5880.
6. Uroporphyrinogen III => Precorrin 2. 2 S-Adenosyl-L-methionine + Uroporphyrinogen III <=> 2 S-Adenosyl-L-homocysteine + Precorrin 2 (R03194, EC 2.1.1.107). Catalysed by uroporphyrinogen III methyltransferase / synthase: Cwoe_5880.
7. Precorrin 2 => Sirohydrochlorin. Precorrin 2 + NAD+ <=> Sirohydrochlorin + NADH + H+ (R03947, EC 1.3.1.76). Catalysed by precorrin-2 dehydrogenase: Cwoe_5870.
8. Sirohydrochlorin => Siroheme. Reaction R02864. No gene is listed for this step.

## Further reactions
L-Glutamate => L-Glutamyl-tRNA(Glu). tRNA(Glu) + L-Glutamate + ATP <=> L-Glutamyl-tRNA(Glu) + Diphosphate + AMP (R05578, EC 6.1.1.17). Catalysed by glutamyl-tRNA synthetase: Cwoe_3604, Cwoe_4726.
Cob(II)yrinate a,c diamide => Adenosyl cobyrinate a,c diamide. 2 ATP + 2 Cob(II)yrinate a,c diamide + [Reduced NADPH---hemoprotein reductase] <=> 2 Triphosphate + 2 Adenosyl cobyrinate a,c diamide + [Oxidized NADPH---hemoprotein reductase] (R12184, EC 2.5.1.17). Catalysed by cob(I)alamin adenosyltransferase: Cwoe_3804.
Siroheme => 12,18-Didecarboxysiroheme. Siroheme <=> 12,18-Didecarboxysiroheme + 2 CO2 (R12000, EC 4.1.1.111). Catalysed by siroheme decarboxylase: Cwoe_5931.
Cob(I)yrinate a,c diamide => Adenosyl cobyrinate a,c diamide. Cob(I)yrinate a,c diamide + ATP <=> Adenosyl cobyrinate a,c diamide + Triphosphate (R05220, EC 2.5.1.17). Catalysed by cob(I)alamin adenosyltransferase: Cwoe_3804.
Fe2+ => Fe3+. Oxygen + 4 Fe2+ + 4 H+ <=> 4 Fe3+ + 2 H2O (R00078, EC 1.16.3.1). Catalysed by bacterioferritin: Cwoe_4488; bacterioferritin B: Cwoe_5518.
Bilirubin beta-diglucuronide => D-Urobilinogen. Bilirubin beta-diglucuronide + 2 H2O + 3 Reduced acceptor <=> D-Urobilinogen + 2 D-Glucuronate + 3 Acceptor (R04979, EC 3.2.1.31). Catalysed by beta-glucuronidase: Cwoe_5245.
Heme => Heme O. Heme + H2O + trans,trans-Farnesyl diphosphate <=> Heme O + Diphosphate (R07411, EC 2.5.1.141). Catalysed by heme o synthase: Cwoe_1908.
Heme O => Heme A. Heme O + H2O + 2 Acceptor <=> Heme A + 2 Reduced acceptor (R07412, EC 1.17.99.9). Catalysed by heme a synthase: Cwoe_5475.
Heme => Biliverdin-IX-delta + Fe2+. Heme + 3 Reduced acceptor + 3 Oxygen <=> Biliverdin-IX-delta + CO + Fe2+ + 3 Acceptor + 3 H2O (R11816, EC 1.14.99.58). Catalysed by heme oxygenase (biliverdin-IX-beta and delta-forming): Cwoe_3456.
Heme => Biliverdin-IX-beta + Fe2+. Heme + 3 Reduced acceptor + 3 Oxygen <=> Biliverdin-IX-beta + CO + Fe2+ + 3 Acceptor + 3 H2O (R11817, EC 1.14.99.58). Catalysed by heme oxygenase (biliverdin-IX-beta and delta-forming): Cwoe_3456.
Cob(I)alamin => Cobamide coenzyme. ATP + Cob(I)alamin <=> Triphosphate + Cobamide coenzyme (R01492, EC 2.5.1.17). Catalysed by cob(I)alamin adenosyltransferase: Cwoe_3804.
Cobinamide => Adenosyl cobinamide. ATP + Cobinamide <=> Triphosphate + Adenosyl cobinamide (R07268, EC 2.5.1.17). Catalysed by cob(I)alamin adenosyltransferase: Cwoe_3804.
